Organism: Marilutibacter spongiae. Proteins placed by automatic annotation (unreviewed entries).

Sub-pathway: thiamine phosphate from 4-amino-2-methyl-5-diphosphomethylpyrimidine and 4-methyl-5-(2-phosphoethyl)-thiazole
Step 1 of 1: thiamine phosphate synthase (EC 2.5.1.3). Genes: thiE (H4F98_13795, A0A7W3TNL9)
  2-(2-carboxy-4-methylthiazol-5-yl)ethyl phosphate + 4-amino-2-methyl-5-(diphosphooxymethyl)pyrimidine + 2 H(+) = thiamine phosphate + CO2 + diphosphate [RHEA:47848]
  2-[(2R,5Z)-2-carboxy-4-methylthiazol-5(2H)-ylidene]ethyl phosphate + 4-amino-2-methyl-5-(diphosphooxymethyl)pyrimidine + 2 H(+) = thiamine phosphate + CO2 + diphosphate [RHEA:47844]
  4-methyl-5-(2-phosphooxyethyl)-thiazole + 4-amino-2-methyl-5-(diphosphooxymethyl)pyrimidine + H(+) = thiamine phosphate + diphosphate [RHEA:22328]

Sub-pathway: thiamine diphosphate from thiamine phosphate
Step 1 of 1: thiamine-phosphate kinase (EC 2.7.4.16). Genes: thiL (H4F98_00725, A0A7W3TIS9)
  thiamine phosphate + ATP = thiamine diphosphate + ADP [RHEA:15913]

Not placed at a step:
Member: phosphomethylpyrimidine synthase (EC 4.1.99.17). Genes: thiC (H4F98_13895, A0A7W3TNM3)
  5-amino-1-(5-phospho-beta-D-ribosyl)imidazole + S-adenosyl-L-methionine = 4-amino-2-methyl-5-(phosphooxymethyl)pyrimidine + CO + 5'-deoxyadenosine + formate + L-methionine + 3 H(+) [RHEA:24840]
Member: thiazole synthase (EC 2.8.1.10). Genes: thiG (H4F98_06110, A0A7W3TKT8)
  [ThiS sulfur-carrier protein]-C-terminal-Gly-aminoethanethioate + 2-iminoacetate + 1-deoxy-D-xylulose 5-phosphate = [ThiS sulfur-carrier protein]-C-terminal Gly-Gly + 2-[(2R,5Z)-2-carboxy-4-methylthiazol-5(2H)-ylidene]ethyl phosphate + 2 H2O + H(+) [RHEA:26297]
Other members. Genes: thiD (H4F98_08555, A0A7W3TLQ8)

Pathway: thiamine diphosphate biosynthesis (cofactor biosynthesis) in Marilutibacter spongiae.
